Organism: Solanum tuberosum
Source: MapMan bin assignment (PLAZA 5.0)

Transcriptional CCA1 coregulator (1):
LOC102584183

Evening oscillator protein (2):
LOC102582324, PGSC0003DMG400019518

Time-of-day-dependent expressed repressor (2):
LOC102589008, LOC102603187

Morning element (5):
LOC102591467, PGSC0003DMG400016363, LOC102598578, LOC102584493, LOC102586089

Evening element (18):
- PGSC0003DMG400011048
- LOC102583974 (uncharacterized LOC102583974)
- LOC102581245 (protein EARLY FLOWERING 3-like)
- PGSC0003DMG400028896
- LOC107059158 (protein ELF4-LIKE 3-like)
- LOC102601288 (protein EARLY FLOWERING 3-like)
- LOC102597046 (protein EARLY FLOWERING 3)
- PGSC0003DMG400004837
- LOC102587531 (uncharacterized LOC102587531)
- PGSC0003DMG400001221
- LOC102577611 (ELF4-like protein)
- LOC102588078 (transcription factor LUX)
- LOC102589345 (protein EARLY FLOWERING 4-like)
- LOC102587775 (protein ELF4-LIKE 3)
- LOC102583130 (protein REVEILLE 6)
- LOC102603103 (protein EARLY FLOWERING 4-like)
- LOC107060485 (protein EARLY FLOWERING 4-like)
- LOC102600588 (transcription factor PCL1-like)

Regulator (1):
- LOC102592172 (protein TIME FOR COFFEE)

Regulator (2):
PGSC0003DMG401028564, PGSC0003DMG402028564

Light-dependent regulator (1):
- LOC102584555 (protein XAP5 CIRCADIAN TIMEKEEPER)

MapMan bin: Multi-process regulation > circadian clock system
Identifier: 27.1
Parent bin: Multi-process regulation
Child terms with annotated genes: Multi-process regulation > circadian clock system > transcriptional CCA1 coregulator (CSU4) (1); Multi-process regulation > circadian clock system > evening oscillator protein (TOC1) (2); Multi-process regulation > circadian clock system > time-of-day-dependent expressed repressor (PRR) (2); Multi-process regulation > circadian clock system > morning element regulation (5); Multi-process regulation > circadian clock system > evening element regulation (18); Multi-process regulation > circadian clock system > circadian clock regulator (TIC) (1); Multi-process regulation > circadian clock system > circadian clock regulator (FIO1) (2); Multi-process regulation > circadian clock system > light-dependent circadian clock regulator (XCT) (1)
